Organism: Lonicera japonica
Source: MapMan bin assignment (PLAZA 5.0)

Genes assigned to this bin (2):
- Lj7A164T18
- Lj1A1153T31

MapMan bin: RNA biosynthesis > RNA polymerase II-dependent transcription > transcription co-activation > TFIId complex > component TAF11
Identifier: 15.3.4.2.7
Parent bin: RNA biosynthesis > RNA polymerase II-dependent transcription > transcription co-activation > TFIId complex
